Porphyrin metabolism - Arsenophonus apicola ArsBeeUS
KEGG pathway aet00860
Organism: Arsenophonus apicola ArsBeeUS (Prokaryotes > Bacteria > Enterobacteria > Arsenophonus)
Projected from a reference pathway through KEGG orthologs, so not all of it need apply to this organism.
Only part of this genome's gene assignments is listed here.
Class: Metabolism > Metabolism of cofactors and vitamins

Heme biosynthesis, plants and bacteria, glutamate => heme (module M00121, complete in this genome):
(1) L-Glutamate => L-Glutamyl-tRNA(Glu). tRNA(Glu) + L-Glutamate + ATP <=> L-Glutamyl-tRNA(Glu) + Diphosphate + AMP (R05578, EC 6.1.1.17). Catalysed by glutamyl-tRNA synthetase: gltX (LDL57_04615).
(2) L-Glutamyl-tRNA(Glu) => (S)-4-Amino-5-oxopentanoate. L-Glutamyl-tRNA(Glu) + NADPH + H+ <=> (S)-4-Amino-5-oxopentanoate + tRNA(Glu) + NADP+ (R04109, EC 1.2.1.70). Catalysed by glutamyl-tRNA reductase: hemA (LDL57_08840).
(3) (S)-4-Amino-5-oxopentanoate => 5-Aminolevulinate. 5-Aminolevulinate <=> (S)-4-Amino-5-oxopentanoate (R02272, EC 5.4.3.8). Catalysed by glutamate-1-semialdehyde 2,1-aminomutase: hemL (LDL57_03165).
(4) 5-Aminolevulinate => Porphobilinogen. 2 5-Aminolevulinate <=> Porphobilinogen + 2 H2O (R00036, EC 4.2.1.24). Catalysed by porphobilinogen synthase: hemB (LDL57_02970).
(5) Porphobilinogen => Hydroxymethylbilane. 4 Porphobilinogen + H2O <=> Hydroxymethylbilane + 4 Ammonia (R00084, EC 2.5.1.61). Catalysed by hydroxymethylbilane synthase: hemC (LDL57_01040).
(6) Hydroxymethylbilane => Uroporphyrinogen III. Hydroxymethylbilane <=> Uroporphyrinogen III + H2O (R03165, EC 4.2.1.75). Catalysed by uroporphyrinogen-III synthase: hemD (LDL57_01035).
(7) Uroporphyrinogen III => Coproporphyrinogen III. Uroporphyrinogen III <=> Coproporphyrinogen III + 4 CO2 (R03197, EC 4.1.1.37). Catalysed by uroporphyrinogen decarboxylase: hemE (LDL57_14675).
(8) Coproporphyrinogen III => Protoporphyrinogen IX. Coproporphyrinogen III + 2 S-Adenosyl-L-methionine <=> Protoporphyrinogen IX + 2 CO2 + 2 L-Methionine + 2 5'-Deoxyadenosine (R06895, EC 1.3.98.3). Catalysed by oxygen-independent coproporphyrinogen III oxidase: hemN (LDL57_00765).
(9) Protoporphyrinogen IX => Protoporphyrin. Protoporphyrinogen IX + 3 Quinone <=> Protoporphyrin + 3 Hydroquinone (R09489, EC 1.3.5.3). Catalysed by menaquinone-dependent protoporphyrinogen oxidase: hemG (LDL57_13160).
(10) Protoporphyrin => Heme. Protoporphyrin + Fe2+ <=> Heme + 2 H+ (R00310, EC 4.98.1.1). Catalysed by protoporphyrin/coproporphyrin ferrochelatase: hemH (LDL57_12555).

Further reactions:
  Uroporphyrinogen III => Precorrin 2. 2 S-Adenosyl-L-methionine + Uroporphyrinogen III <=> 2 S-Adenosyl-L-homocysteine + Precorrin 2 (R03194, EC 2.1.1.107). Catalysed by uroporphyrin-III C-methyltransferase: hemX (LDL57_01030).
  Coproporphyrin III => Fe-coproporphyrin III. Fe-coproporphyrin III + 2 H+ <=> Coproporphyrin III + Fe2+ (R11329, EC 4.99.1.9). Catalysed by protoporphyrin/coproporphyrin ferrochelatase: hemH.
  Uroporphyrinogen I => Coproporphyrinogen I. Uroporphyrinogen I <=> Coproporphyrinogen I + 4 CO2 (R04972, EC 4.1.1.37). Catalysed by uroporphyrinogen decarboxylase: hemE.
  Fe2+ => Fe3+. Oxygen + 4 Fe2+ + 4 H+ <=> 4 Fe3+ + 2 H2O (R00078, EC 1.16.3.1). Catalysed by bacterioferritin: bfr (LDL57_14575).
  Heme => Heme O. Heme + H2O + trans,trans-Farnesyl diphosphate <=> Heme O + Diphosphate (R07411, EC 2.5.1.141). Catalysed by heme o synthase: cyoE (LDL57_12730).

Modules complete in this genome:
  Heme biosynthesis, plants and bacteria, glutamate => heme (M00121)
